Cyanoamino acid metabolism - Thermoanaerobacter brockii
KEGG pathway tbo00460
Organism: Thermoanaerobacter brockii (Prokaryotes > Bacteria > Clostridia > Thermoanaerobacter)
Genes are placed on KEGG's reference pathway by orthology. The organism may not use every step.
Class: Metabolism > Metabolism of other amino acids

Reactions
- L-Asparagine => L-Aspartate. L-Asparagine + H2O <=> L-Aspartate + Ammonia (R00485, EC 3.5.1.1). Catalysed by L-asparaginase: Thebr_1400.
- Dhurrin => (S)-4-Hydroxymandelonitrile. Dhurrin + H2O <=> (S)-4-Hydroxymandelonitrile + beta-D-Glucose (R10035, EC 3.2.1.21). Catalysed by beta-glucosidase: Thebr_1974, Thebr_2098.
- Glycine <=> L-Serine. 5,10-Methylenetetrahydrofolate + Glycine + H2O <=> Tetrahydrofolate + L-Serine (R00945, EC 2.1.2.1). Catalysed by glycine hydroxymethyltransferase: Thebr_0539.
- Prunasin => Mandelonitrile. Prunasin + H2O <=> Mandelonitrile + D-Glucose (R02558, EC 3.2.1.21). Catalysed by beta-glucosidase: Thebr_1974, Thebr_2098.
- Amygdalin => Prunasin. Prunasin + D-Glucose <=> Amygdalin + H2O (R02985, EC 3.2.1.21). Catalysed by beta-glucosidase: Thebr_1974, Thebr_2098.
- Lotaustralin => (2R)-2-Hydroxy-2-methylbutanenitrile. Lotaustralin + H2O <=> (2R)-2-Hydroxy-2-methylbutanenitrile + beta-D-Glucose (R10039, EC 3.2.1.21). Catalysed by beta-glucosidase: Thebr_1974, Thebr_2098.
- Linamarin => Acetone cyanohydrin. Linamarin + H2O <=> Acetone cyanohydrin + beta-D-Glucose (R10040, EC 3.2.1.21). Catalysed by beta-glucosidase: Thebr_1974, Thebr_2098.
